L-serine biosynthesis in Mycobacterium gastri

Class: Amino-acid biosynthesis. Proteins placed by automatic annotation (unreviewed entries).

Sub-pathway: L-serine from 3-phospho-D-glycerate
Step 1 of 3: phosphoglycerate dehydrogenase (EC 1.1.1.95); 2-oxoglutarate reductase (EC 1.1.1.399). Genes: AWC07_23265 (A0A1X1VZ58)
  (2R)-3-phosphoglycerate + NAD(+) = 3-phosphooxypyruvate + NADH + H(+) [RHEA:12641]
  (R)-2-hydroxyglutarate + NAD(+) = 2-oxoglutarate + NADH + H(+) [RHEA:49612]
Step 2 of 3: phosphoserine transaminase (EC 2.6.1.52). Genes: serC (AWC07_00935, A0A1X1VEG1)
  O-phospho-L-serine + 2-oxoglutarate = 3-phosphooxypyruvate + L-glutamate [RHEA:14329]
  4-(phosphooxy)-L-threonine + 2-oxoglutarate = (R)-3-hydroxy-2-oxo-4-phosphooxybutanoate + L-glutamate [RHEA:16573]
Step 3 of 3: phosphoserine phosphatase (EC 3.1.3.3). Genes: AWC07_01400 (A0A1X1V909)
  O-phospho-D-serine + H2O = D-serine + phosphate [RHEA:24873]
  O-phospho-L-serine + H2O = L-serine + phosphate [RHEA:21208]
